Organism: Aphanomyces euteiches. Proteins placed by automatic annotation (unreviewed entries).

Sub-pathway: selenocysteinyl-tRNA(Sec) from L-seryl-tRNA(Sec) (archaeal/eukaryal route)
Step 2 of 2: O-phospho-L-seryl-tRNA(Sec):L-selenocysteinyl-tRNA synthase (EC 2.9.1.2). Genes: Ae201684_002484 (A0A6G0XQ56)
  O-phospho-L-seryl-tRNA(Sec) + selenophosphate + H2O = L-selenocysteinyl-tRNA(Sec) + 2 phosphate [RHEA:25041]

Pathway: selenocysteinyl-tRNA(Sec) biosynthesis (aminoacyl-trna biosynthesis) in Aphanomyces euteiches.
